# PRKCA
Organism: Homo sapiens

Predicted complexes listed under this subunit:
- PRKCG, PRKCA [hu.MAP3]
- PRKCG, PRKCB, PRKCA [hu.MAP3]
- PRKCG, PRKCA, GCLM, CCR3 [hu.MAP3]
- PRKCG, PRKCB, PRKCA, CCR3 [hu.MAP3]
- PRKCG, PRKCB, PRKCA, PRKCH [hu.MAP2]
- PRKCH, PRKCG, PRKCB, PRKCA [hu.MAP2]
- PRKCA, AKAP5, GABRB3 [CFinder, Compleat]
- PRKCG, PRKCA, GRIA4, PICK1 [CFinder, Compleat]